RNA processing > RNA 3'-end processing > mRNA polyadenylation > poly(A) RNA polymerase activity > poly(A) RNA polymerase regulatory protein
Solanum lycopersicum, MapMan bin assignment (PLAZA 5.0)

Identifier: 16.3.1.1.2
Parent bin: RNA processing > RNA 3'-end processing > mRNA polyadenylation > poly(A) RNA polymerase activity

Genes assigned to this bin (5):
LOC101260498, LOC101268437, Solyc03g094040.4, Solyc03g094060.4, Solyc03g094080.4
